Organism: Prasinoderma coloniale
Source: MapMan bin assignment (PLAZA 5.0)

Genes assigned to this bin (1):
- PRCOL_00006170

MapMan bin: Coenzyme metabolism > chlorophyll metabolism > chlorophyll biosynthesis > magnesium-chelatase complex > accessory component GUN4
Identifier: 7.13.1.1.4
Parent bin: Coenzyme metabolism > chlorophyll metabolism > chlorophyll biosynthesis > magnesium-chelatase complex
